Organism: Sphingorhabdus lacus. Proteins placed by automatic annotation (unreviewed entries).

Sub-pathway: betaine aldehyde from choline (cytochrome c reductase route)
Step 1 of 1: choline dehydrogenase (EC 1.1.99.1). Genes: betA (EUU25_02170, A0A6I6L2K5)
  choline + A = betaine aldehyde + AH2 [RHEA:17433]

Pathway: betaine biosynthesis via choline pathway (amine and polyamine biosynthesis) in Sphingorhabdus lacus.
